Pathway: Fructose and mannose metabolism - Cupriavidus nantongensis
KEGG pathway cnan00051
Organism: Cupriavidus nantongensis (Prokaryotes > Bacteria > Betaproteobacteria > Cupriavidus)
Derived from the reference map by orthology, which does not show that the pathway is active here.
Class: Metabolism > Carbohydrate metabolism

GDP-Man biosynthesis, Fru-6P => GDP-Man (module M01000, complete in this genome):
(1) D-Fructose 6-phosphate <=> D-Mannose 6-phosphate. D-Mannose 6-phosphate <=> D-Fructose 6-phosphate (R00772, EC 5.3.1.8). Catalysed by mannose-1-phosphate guanylyltransferase / mannose-6-phosphate isomerase: A2G96_28920, A2G96_31200.
(2) D-Mannose 6-phosphate <=> D-Mannose 1-phosphate (R01818, EC 5.4.2.8). Catalysed by phosphomannomutase / phosphoglucomutase: A2G96_18215.
(3) D-Mannose 1-phosphate => GDP-mannose. GTP + D-Mannose 1-phosphate <=> Diphosphate + GDP-mannose (R00885, EC 2.7.7.13). Catalysed by mannose-1-phosphate guanylyltransferase / mannose-6-phosphate isomerase: A2G96_28920, A2G96_31200.

GDP-L-Fuc biosynthesis, GDP-Man => GDP-L-Fuc (module M01016, complete in this genome):
(1) GDP-mannose => GDP-4-dehydro-6-deoxy-D-mannose. GDP-mannose <=> GDP-4-dehydro-6-deoxy-D-mannose + H2O (R00888, EC 4.2.1.47). Catalysed by GDPmannose 4,6-dehydratase: A2G96_31290.
(2) GDP-4-dehydro-6-deoxy-D-mannose => GDP-L-fucose. GDP-L-fucose + NADP+ <=> GDP-4-dehydro-6-deoxy-D-mannose + NADPH + H+ (R05692, EC 1.1.1.271). Catalysed by GDP-L-fucose synthase: A2G96_31285.

Further reactions:
  D-Fructose 1,6-bisphosphate => D-Fructose 6-phosphate. D-Fructose 1,6-bisphosphate + H2O <=> D-Fructose 6-phosphate + Orthophosphate (R00762, EC 3.1.3.11). Catalysed by fructose-1,6-bisphosphatase I: A2G96_05995.
  D-Fructose 1,6-bisphosphate <=> D-Glyceraldehyde 3-phosphate. D-Fructose 1,6-bisphosphate <=> Glycerone phosphate + D-Glyceraldehyde 3-phosphate (R01068, EC 4.1.2.13). Catalysed by fructose-bisphosphate aldolase, class I: A2G96_22400; fructose-bisphosphate aldolase, class II: A2G96_04000.
  D-Glyceraldehyde 3-phosphate <=> Glycerone phosphate (R01015, EC 5.3.1.1). Catalysed by triosephosphate isomerase (TIM): A2G96_06245.
  D-Fructose 1-phosphate <=> Glycerone phosphate + D-Glyceraldehyde (R02568, EC 4.1.2.13). Catalysed by fructose-bisphosphate aldolase, class I: A2G96_22400; fructose-bisphosphate aldolase, class II: A2G96_04000.
  D-Mannose => D-Mannose 6-phosphate. Protein N(pi)-phospho-L-histidine + D-Mannose <=> Protein histidine + D-Mannose 6-phosphate (R02630, EC 2.7.1.191). Catalysed by mannose PTS system EIIA component: A2G96_02730.
  L-Fuculose 1-phosphate => (S)-Lactaldehyde + Glycerone phosphate. L-Fuculose 1-phosphate <=> Glycerone phosphate + (S)-Lactaldehyde (R02262, EC 4.1.2.17). Catalysed by L-fuculose-phosphate aldolase: A2G96_27535, A2G96_28230.

Modules complete in this genome:
  GDP-L-Fuc biosynthesis, GDP-Man => GDP-L-Fuc (M01016)
  GDP-Man biosynthesis, Fru-6P => GDP-Man (M01000)
